A KEGG organism pathway
Organism: Enterobacter chuandaensis (Prokaryotes > Bacteria > Enterobacteria > Enterobacter)
Genes are placed on KEGG's reference pathway by orthology. The organism may not use every step.
Only part of this genome's gene assignments is listed here.

Reactions:
* 5-Carboxy-2-pentenoyl-CoA => (3S)-3-Hydroxyadipyl-CoA. 5-Carboxy-2-pentenoyl-CoA + H2O <=> (3S)-3-Hydroxyadipyl-CoA (R06942, EC 4.2.1.17). Catalysed by enoyl-CoA hydratase: paaF (RQP59_13575); 3-hydroxyacyl-CoA dehydrogenase / enoyl-CoA hydratase / 3-hydroxybutyryl-CoA epimerase: fadJ (RQP59_16800); 3-hydroxyacyl-CoA dehydrogenase / enoyl-CoA hydratase / 3-hydroxybutyryl-CoA epimerase / enoyl-CoA isomerase: fadB (RQP59_22605).
* (3S)-3-Hydroxyadipyl-CoA => 3-Oxoadipyl-CoA. (3S)-3-Hydroxyadipyl-CoA + NAD+ <=> 3-Oxoadipyl-CoA + NADH + H+ (R06941, EC 1.1.1.35). Catalysed by 3-hydroxyacyl-CoA dehydrogenase / enoyl-CoA hydratase / 3-hydroxybutyryl-CoA epimerase: fadJ; 3-hydroxyacyl-CoA dehydrogenase / enoyl-CoA hydratase / 3-hydroxybutyryl-CoA epimerase / enoyl-CoA isomerase: fadB.

Name of this pathway: Caprolactam degradation - Enterobacter chuandaensis
KEGG pathway echu00930
Class: Metabolism > Xenobiotics biodegradation and metabolism
